D-tagatose 6-phosphate degradation in Enterococcus hermanniensis

Class: Carbohydrate metabolism. Proteins placed by automatic annotation (unreviewed entries).

Sub-pathway: D-glyceraldehyde 3-phosphate and glycerone phosphate from D-tagatose 6-phosphate
Step 1 of 2: tagatose-6-phosphate kinase (EC 2.7.1.144). Genes: RV04_GL002481 (A0A1L8TKW2)
  D-tagatofuranose 6-phosphate + ATP = D-tagatofuranose 1,6-bisphosphate + ADP + H(+) [RHEA:12420]
Step 2 of 2: tagatose-bisphosphate aldolase (EC 4.1.2.40). Genes: lacD (RV04_GL000632, A0A1L8THA9)
  D-tagatofuranose 1,6-bisphosphate = D-glyceraldehyde 3-phosphate + dihydroxyacetone phosphate [RHEA:22948]
